A KEGG organism pathway
Organism: Gymnodinialimonas sp. 57CJ19 (Prokaryotes > Bacteria > Alphaproteobacteria > Gymnodinialimonas)
The steps and any description are KEGG's general ones. This genome's genes are matched to them by orthology.

Reactions:
  (5S,6S)-6-Amino-5-hydroxycyclohexa-1,3-diene-1-carboxylate <=> (1R,6S)-6-Amino-5-oxocyclohex-2-ene-1-carboxylate (R09707, EC 5.3.3.17). Catalysed by trans-2,3-dihydro-3-hydroxyanthranilate isomerase: AADW23_18530.
  Chorismate => Anthranilate. Chorismate + L-Glutamine <=> Anthranilate + Pyruvate + L-Glutamate (R00986, EC 4.1.3.27). Catalysed by anthranilate synthase component I: trpE (AADW23_12085); anthranilate synthase component II: AADW23_12075.

Name of this pathway: Phenazine biosynthesis - Gymnodinialimonas sp. 57CJ19
KEGG pathway gyj00405
Class: Metabolism > Biosynthesis of other secondary metabolites
